One subsystem of Gemmobacter-aquarius (paromita98/RECONSTRUCTION-OF-GENOME-SCALE-METABOLIC-MODEL), a genome-scale metabolic model of Paragemmobacter aquarius: 6 reactions.

reaction | equation | compartment | EC | gene rule | PMID
4-Coumarate:CoA ligase (AMP-forming) | ATP + CoA + 4-Coumarate => PPi + H+ + AMP + 4-Coumaroyl-CoA | cytosol | 6.2.1.12 | - | -
Caffeate:CoA ligase (AMP-forming) | ATP + CoA + Caffeate => PPi + H+ + AMP + Caffeoyl-CoA | cytosol | 6.2.1.12 | - | -
Ferulate:CoA ligase (AMP-forming) | ATP + CoA + Ferulate => PPi + H+ + AMP + Feruloyl-CoA | cytosol | 6.2.1.34 | - | -
Sinapate:CoA ligase (AMP-forming) | ATP + CoA + Sinapate => PPi + H+ + AMP + Sinapoyl-CoA | cytosol | 6.2.1.12 | - | -
trans-Cinnamate:CoA ligase (AMP-forming) | ATP + CoA + (E)-Cinnamate => PPi + H+ + AMP + Cinnamoyl-CoA | cytosol | 6.2.1.12 | - | -
4-coumarate:CoA ligase (AMP-forming) | ATP + CoA + 5-Hydroxyferulate => PPi + AMP + 5-Hydroxyferuloyl-CoA | cytosol | 6.2.1.12 | - | -

Subsystem: xanthohumol biosynthesis